# Cysteine and methionine metabolism - Roseovarius sp. AK1035
KEGG pathway rok00270
Organism: Roseovarius sp. AK1035 (Prokaryotes > Bacteria > Alphaproteobacteria > Roseovarius)
The steps and any description are KEGG's general ones. This genome's genes are matched to them by orthology.
Class: Metabolism > Amino acid metabolism

Cysteine and methionine are sulfur-containing amino acids. Cysteine is synthesized from serine through different pathways in different organism groups. In bacteria and plants, cysteine is converted from serine (via acetylserine) by transfer of hydrogen sulfide. In animals, methionine-derived homocysteine is used as sulfur source and its condensation product with serine (cystathionine) is converted to cysteine. Cysteine is metabolized to pyruvate in multiple routes. Methionine is an essential amino acid, which animals cannot synthesize. In bacteria and plants, methionine is synthesized from aspartate. S-Adenosylmethionine (SAM), synthesized from methionine and ATP, is a methyl group donor in many important transfer reactions including DNA methylation for regulation of gene expression. SAM may also be used to regenerate methionine in the methionine salvage pathway.

Methionine biosynthesis, aspartate => homoserine => methionine (module M00017, complete in this genome)
1) L-Aspartate => 4-Phospho-L-aspartate. ATP + L-Aspartate <=> ADP + 4-Phospho-L-aspartate (R00480, EC 2.7.2.4). Catalysed by aspartate kinase: RAK1035_0061, RAK1035_1010.
2) 4-Phospho-L-aspartate => L-Aspartate 4-semialdehyde. L-Aspartate 4-semialdehyde + Orthophosphate + NADP+ <=> 4-Phospho-L-aspartate + NADPH + H+ (R02291, EC 1.2.1.11). Catalysed by aspartate-semialdehyde dehydrogenase: RAK1035_1242.
3) L-Aspartate 4-semialdehyde <=> L-Homoserine. L-Homoserine + NAD+ <=> L-Aspartate 4-semialdehyde + NADH + H+ (R01773, EC 1.1.1.3). Catalysed by homoserine dehydrogenase: RAK1035_3825. Alternatively: L-Homoserine + NADP+ <=> L-Aspartate 4-semialdehyde + NADPH + H+ (R01775, EC 1.1.1.3). Catalysed by homoserine dehydrogenase: RAK1035_3825.
4) L-Homoserine <=> O-Succinyl-L-homoserine. Succinyl-CoA + L-Homoserine <=> CoA + O-Succinyl-L-homoserine (R01777, EC 2.3.1.46). Catalysed by homoserine O-succinyltransferase/O-acetyltransferase: RAK1035_2819.
5) O-Succinyl-L-homoserine => L-Cystathionine. O-Succinyl-L-homoserine + L-Cysteine <=> L-Cystathionine + Succinate (R03260, EC 2.5.1.48). Catalysed by cystathionine gamma-synthase: RAK1035_3182.
6) From the product of step 3: L-Homoserine => O-Phospho-L-homoserine. Reaction R01771. No gene is listed for this step.
7) O-Phospho-L-homoserine => L-Cystathionine. Reaction R13363. No gene is listed for this step.
8) L-Cystathionine => L-Homocysteine. L-Cystathionine + H2O <=> L-Homocysteine + Ammonia + Pyruvate (R01286, EC 4.4.1.13). Catalysed by cysteine-S-conjugate beta-lyase: RAK1035_2066.
9) L-Homocysteine => L-Methionine. 5-Methyltetrahydrofolate + L-Homocysteine <=> Tetrahydrofolate + L-Methionine (R00946, EC 2.1.1.13). Catalysed by 5-methyltetrahydrofolate--homocysteine methyltransferase: RAK1035_2854, RAK1035_2903.

Cysteine biosynthesis, serine => cysteine (module M00021, complete in this genome)
1) L-Serine <=> O-Acetyl-L-serine. L-Serine + Acetyl-CoA <=> O-Acetyl-L-serine + CoA (R00586, EC 2.3.1.30). Catalysed by serine O-acetyltransferase: RAK1035_0026.
2) O-Acetyl-L-serine + Hydrogen sulfide => L-Cysteine. O-Acetyl-L-serine + Hydrogen sulfide <=> L-Cysteine + Acetate (R00897, EC 2.5.1.47). Catalysed by cysteine synthase: RAK1035_2927.

Methionine degradation (module M00035, partly present)
1) L-Methionine => S-Adenosyl-L-methionine. Orthophosphate + Diphosphate + S-Adenosyl-L-methionine <=> ATP + L-Methionine + H2O (R00177, EC 2.5.1.6). Catalysed by S-adenosylmethionine synthetase: RAK1035_3795.
2) S-Adenosyl-L-methionine => S-Adenosyl-L-homocysteine. S-Adenosyl-L-methionine + DNA cytosine <=> S-Adenosyl-L-homocysteine + 5-Methylcytosine in DNA (R04858, EC 2.1.1.37). Catalysed by DNA (cytosine-5)-methyltransferase 1: RAK1035_1817, RAK1035_3649.
3) S-Adenosyl-L-homocysteine => L-Homocysteine. S-Adenosyl-L-homocysteine + H2O <=> Adenosine + L-Homocysteine (R00192, EC 3.13.2.1). Catalysed by adenosylhomocysteinase: RAK1035_1003.
4) L-Serine + L-Homocysteine => L-Cystathionine. Reaction R01290. No gene is listed for this step.

Further reactions
* 5'-Methylthioadenosine => S-Methyl-5-thio-D-ribose 1-phosphate. 5'-Methylthioadenosine + Orthophosphate <=> Adenine + S-Methyl-5-thio-D-ribose 1-phosphate (R01402, EC 2.4.2.28). Catalysed by 5'-methylthioadenosine phosphorylase: RAK1035_2707; purine-nucleoside/S-methyl-5'-thioadenosine phosphorylase / adenosine deaminase: RAK1035_0511.
* Methanethiol => L-Methionine. O-Acetyl-L-homoserine + Methanethiol <=> L-Methionine + Acetate (R00651, EC 2.5.1.49). Catalysed by O-acetylhomoserine (thiol)-lyase: RAK1035_0034.
* L-Homoserine => O-Acetyl-L-homoserine. Acetyl-CoA + L-Homoserine <=> CoA + O-Acetyl-L-homoserine (R01776, EC 2.3.1.31). Catalysed by homoserine O-succinyltransferase/O-acetyltransferase: RAK1035_2819.
* O-Acetyl-L-homoserine => L-Homocysteine. O-Acetyl-L-homoserine + Hydrogen sulfide <=> L-Homocysteine + Acetate (R01287, EC 2.5.1.49). Catalysed by O-acetylhomoserine (thiol)-lyase: RAK1035_0034.
* O-Acetyl-L-homoserine => L-Homocysteine. O-Acetyl-L-homoserine + Thiosulfate + Thioredoxin + H+ <=> L-Homocysteine + Sulfite + Thioredoxin disulfide + Acetate (R02026). Catalysed by cystathionine gamma-synthase: RAK1035_3182; O-acetylhomoserine (thiol)-lyase: RAK1035_0034.
* O-Acetyl-L-homoserine => L-Cystathionine. O-Acetyl-L-homoserine + L-Cysteine <=> L-Cystathionine + Acetate (R03217, EC 2.5.1.48). Catalysed by cystathionine gamma-synthase: RAK1035_3182.
* O-Succinyl-L-homoserine => 2-Oxobutanoate. O-Succinyl-L-homoserine + H2O <=> 2-Oxobutanoate + Succinate + Ammonia (R00999, EC 2.5.1.48). Catalysed by cystathionine gamma-synthase: RAK1035_3182.
* 2-Oxobutanoate <=> (S)-2-Aminobutanoate. (S)-2-Aminobutanoate + 2-Oxoglutarate <=> 2-Oxobutanoate + L-Glutamate (R10991, EC 2.6.1.42). Catalysed by branched-chain amino acid aminotransferase: RAK1035_0214, RAK1035_1032.
* (S)-2-Aminobutanoate => gamma-L-Glutamyl-L-2-aminobutyrate. ATP + L-Glutamate + (S)-2-Aminobutanoate <=> ADP + Orthophosphate + gamma-L-Glutamyl-L-2-aminobutyrate (R10993, EC 6.3.2.2). Catalysed by glutamate---cysteine ligase: RAK1035_3735.
* O-Succinyl-L-homoserine => L-Homocysteine. O-Succinyl-L-homoserine + Hydrogen sulfide <=> L-Homocysteine + Succinate (R01288, EC 2.5.1.48, 2.5.1.-). Catalysed by cystathionine gamma-synthase: RAK1035_3182; O-succinylhomoserine sulfhydrylase: RAK1035_2504.
* L-Cysteine <=> Pyruvate. L-Cysteine + H2O <=> Hydrogen sulfide + Pyruvate + Ammonia (R00782, EC 4.4.1.13). Catalysed by cysteine-S-conjugate beta-lyase: RAK1035_2066.
* 3-Sulfino-L-alanine => 3-Sulfinylpyruvate. 3-Sulfino-L-alanine + 2-Oxoglutarate <=> 3-Sulfinylpyruvate + L-Glutamate (R02619, EC 2.6.1.1). Catalysed by aspartate aminotransferase: RAK1035_3410; aspartate aminotransferase: RAK1035_1706.
* Mercaptopyruvate => Pyruvate. Mercaptopyruvate + Thioredoxin <=> Hydrogen sulfide + Pyruvate + Thioredoxin disulfide (R03105, EC 2.8.1.2). Catalysed by thiosulfate/3-mercaptopyruvate sulfurtransferase: RAK1035_1707, RAK1035_3026.
* L-Cysteine <=> Mercaptopyruvate. L-Cysteine + 2-Oxoglutarate <=> Mercaptopyruvate + Glutamate (R00896, EC 2.6.1.1). Catalysed by aspartate aminotransferase: RAK1035_3410; aspartate aminotransferase: RAK1035_1706.
* L-Cysteate <=> 3-Sulfopyruvate. L-Cysteate + 2-Oxoglutarate <=> 3-Sulfopyruvate + L-Glutamate (R02433, EC 2.6.1.1). Catalysed by aspartate aminotransferase: RAK1035_3410; aspartate aminotransferase: RAK1035_1706.
* L-Cysteate => HSO3- + Pyruvate. L-Cysteate + H2O <=> Pyruvate + HSO3- + Ammonia (R07634, EC 4.4.1.25). Catalysed by L-cysteate sulfo-lyase: RAK1035_1044, RAK1035_1283.
* L-Cystine => Thiocysteine. L-Cystine + H2O <=> Pyruvate + Ammonia + Thiocysteine (R02408, EC 4.4.1.13). Catalysed by cysteine-S-conjugate beta-lyase: RAK1035_2066.
* L-Serine => Dehydroalanine. L-Serine <=> Dehydroalanine + H2O (R00590, EC 4.3.1.17). Catalysed by L-serine dehydratase: RAK1035_0712.
* O-Phospho-L-serine <=> 3-Phosphonooxypyruvate. O-Phospho-L-serine + 2-Oxoglutarate <=> 3-Phosphonooxypyruvate + L-Glutamate (R04173, EC 2.6.1.52). Catalysed by phosphoserine aminotransferase: RAK1035_1336.
* 3-Phosphonooxypyruvate <=> 3-Phospho-D-glycerate. 3-Phospho-D-glycerate + NAD+ <=> 3-Phosphonooxypyruvate + NADH + H+ (R01513, EC 1.1.1.95). Catalysed by D-3-phosphoglycerate dehydrogenase / 2-oxoglutarate reductase: RAK1035_1337.
* O-Phospho-L-serine => L-Cysteine. O-Phospho-L-serine + Hydrogen sulfide <=> L-Cysteine + Orthophosphate (R07274, EC 2.5.1.47). Catalysed by cysteine synthase: RAK1035_2927.
* L-Methionine S-oxide => L-Methionine. L-Methionine + Thioredoxin disulfide + H2O <=> L-Methionine S-oxide + Thioredoxin (R02025, EC 1.8.4.14). Catalysed by L-methionine (R)-S-oxide reductase: RAK1035_1988.
* (2R)-3-Sulfolactate <=> 3-Sulfopyruvate. (2R)-3-Sulfolactate + NAD+ <=> 3-Sulfopyruvate + NADH + H+ (R07136, EC 1.1.1.37). Catalysed by malate dehydrogenase: RAK1035_0673.
* (2R)-3-Sulfolactate <=> 3-Sulfopyruvate. (2R)-3-Sulfolactate + NADP+ <=> 3-Sulfopyruvate + NADPH + H+ (R07137, EC 1.1.1.338). Catalysed by (2R)-3-sulfolactate dehydrogenase (NADP+): RAK1035_2264.
* D-Cysteate + H2O <=> Pyruvate + HSO3- + Ammonia (R13759). Catalysed by L-cysteate sulfo-lyase: RAK1035_1044, RAK1035_1283.

Compounds on the reference map, across all species
S-Adenosyl-L-methionine; S-Adenosyl-L-homocysteine; Pyruvate; L-Alanine; L-Aspartate; Glutathione; Sulfate; L-Serine; L-Methionine; Sulfite; L-Cysteine; 2-Oxobutanoate; L-Homocysteine; 5'-Methylthioadenosine; 3-Phospho-D-glycerate; L-Homoserine; Hydrogen sulfide; Methanethiol; L-Aspartate 4-semialdehyde; L-Cystine; L-Cysteate; 3-Sulfino-L-alanine; D-Cysteine; Mercaptopyruvate; O-Acetyl-L-serine; O-Phospho-L-serine; O-Acetyl-L-homoserine; O-Phospho-L-homoserine; O-Succinyl-L-homoserine; S-Adenosylmethioninamine; 4-Methylthio-2-oxobutanoic acid; 1-Aminocyclopropane-1-carboxylate; L-Homocystine; Thiocysteine; Dehydroalanine; L-Cystathionine; (S)-2-Aminobutanoate; L-Methionine S-oxide; 4-Phospho-L-aspartate; 5-Methylthio-D-ribose; N-Formylmethionine; 3-Phosphonooxypyruvate; S-Inosyl-L-homocysteine; S-Ribosyl-L-homocysteine; S-Methyl-5-thio-D-ribose 1-phosphate; S-Methyl-5-thio-D-ribulose 1-phosphate; Nicotianamine; Aminoacyl-L-methionine; S-Glutathionyl-L-cysteine; 3-Sulfinylpyruvate; 3-Sulfopyruvate; 3-Mercaptolactate; S-Sulfo-L-cysteine; Ethylene; 3-(Methylthio)propanoate; Sulfur dioxide; 1-Deoxy-D-xylulose 5-phosphate; HSO3-; (S)-3-Sulfolactate; (2R)-3-Sulfolactate; 1,2-Dihydroxy-5-(methylthio)pent-1-en-3-one; 2,3-Diketo-5-methylthiopentyl-1-phosphate; 2-Hydroxy-3-keto-5-methylthiopentenyl-1-phosphate; N-Acyl-L-homoserine lactone; 5'-S-Methyl-5'-thioinosine; gamma-L-Glutamyl-L-2-aminobutyrate; Ophthalmate; S-Methyl-1-thio-D-xylulose 5-phosphate

Modules complete in this genome
* Cysteine biosynthesis, serine => cysteine (M00021)
* Methionine biosynthesis, aspartate => homoserine => methionine (M00017)

Related pathways
* Glycolysis / Gluconeogenesis; Alanine, aspartate and glutamate metabolism; Glycine, serine and threonine metabolism; Valine, leucine and isoleucine biosynthesis; Taurine and hypotaurine metabolism; Glutathione metabolism; Pyruvate metabolism; Propanoate metabolism; Pantothenate and CoA biosynthesis; Terpenoid backbone biosynthesis; Sulfur metabolism
